AGORA2 Brevundimonas bacteroides DSM 4726: genome-scale metabolic model of Brevundimonas bacteroides DSM 4726 (version 2.01)
AGORA2 reconstructs the metabolism of human-associated microbes: drafts from KBase/ModelSEED refined with the DEMETER pipeline (Heinken et al. 2023, PMID 36658342).

The model has 1295 reactions, 1207 metabolites and 617 genes. Metabolites by compartment: cytosol 987, extracellular space 110, periplasm 110.

Subsystems (reactions, genes):
- Transport, periplasmatic: 222, 0
- Fatty acid synthesis: 127, 18
- Exchange/demand reaction: 119, 110
- Glycerophospholipid metabolism: 117, 19
- Nucleotide interconversion: 48, 27
- Valine, leucine, and isoleucine metabolism: 42, 34
- Lipopolysaccharide biosynthesis: 30, 15
- Arginine and proline metabolism: 25, 21
- Glycolysis/gluconeogenesis: 25, 23
- Cell wall biosynthesis: 25, 24
- Folate metabolism: 24, 25
- Glycine, serine, alanine, and threonine metabolism: 21, 27
- Citric acid cycle: 18, 19
- Peptide metabolism: 18, 5
- Pentose phosphate pathway: 18, 15
- Terpenoid backbone biosynthesis: 17, 9
- Methionine and cysteine metabolism: 16, 17
- Histidine metabolism: 15, 17
- Phenylalanine metabolism: 15, 13
- NAD metabolism: 14, 10
- Tryptophan metabolism: 13, 14
- Pyrimidine synthesis: 13, 18
- Reactions with no subsystem: 13, 8
- Glyoxylate and dicarboxylate metabolism: 12, 7
- Pentose and glucuronate interconversions: 12, 11
- Pyruvate metabolism: 12, 16
- Aminosugar metabolism: 12, 14
- Purine synthesis: 12, 14
- Starch and sucrose metabolism: 12, 11
- CoA synthesis: 11, 11
- Vitamin B6 metabolism: 11, 8
- Vitamin B2 metabolism: 11, 8
- Butanoate metabolism: 10, 9
- Vitamin B12 metabolism: 10, 7
- Fatty acid oxidation: 9, 10
- Lysine metabolism: 9, 7
- Thiamine metabolism: 9, 10
- Glutamate metabolism: 9, 10
- Ubiquinone and other terpenoid-quinone biosynthesis: 8, 9
- Propanoate metabolism: 8, 8
- Glutathione metabolism: 7, 10
- Heme synthesis: 7, 6
- Pyrimidine catabolism: 7, 9
- Galactose metabolism: 7, 9
- Fructose and mannose metabolism: 7, 5
- Tyrosine metabolism: 6, 7
- Purine catabolism: 6, 7
- Alanine and aspartate metabolism: 6, 6
- Porphyrin and chlorophyll metabolism: 6, 6
- Beta-alanine metabolism: 5, 5
- Urea cycle: 5, 5
- Unassigned: 5, 3
- Cholesterol metabolism: 4, 4
- Biotin metabolism: 3, 5
- Inositol phosphate metabolism: 3, 1
- Sulfur metabolism: 3, 6
- Selenoamino acid metabolism: 3, 3
- Benzoate degradation: 2, 2
- Methane metabolism: 2, 1
- Nucleotide sugar metabolism: 2, 2
- Tetrahydrobiopterin metabolism: 2, 2
- Nucleotide salvage pathway: 2, 1
- Miscellaneous: 2, 2
- Drug metabolism: 2, 0
- Squalene and cholesterol synthesis: 2, 2
- Others: 2, 3
- Bile acid synthesis: 2, 3
- ROS detoxification: 2, 3
- Aminobenzoate degradation: 1, 6
- Ascorbate and aldarate metabolism: 1, 1
- tRNA Charging: 1, 1
- Biosynthesis of siderophore group nonribosomal peptides: 1, 1
- Taurine and hypotaurine metabolism: 1, 1
- O-glycan degradation: 1, 1
- Aminophosphonate metabolism: 1, 1
- Oxidative phosphorylation: 1, 1
- Vitamin A metabolism: 1, 2
- Carbon fixation in photosynthetic organisms: 1, 1
- Plant polysaccharide degradation: 1, 0

Biomass reaction biomass496: 0.0030965 10-Formyltetrahydrofolate + 0.0030965 2-Demethylmenaquinone 8 + 0.0030965 5-Methyltetrahydrofolate + 0.0030965 acyl carrier protein + 0.025011 Peptidoglycan polymer (n subunits) + 0.0030965 Adenosylcobalamin + 0.42793 L-alanine + 0.0030965 S-Adenosyl-L-methionine + 0.2467 L-arginine + 0.20083 L-asparagine + 0.20083 L-aspartate + 40.1102 ATP + 0.0030965 calcium(2+) + 0.0030965 Chloride + 0.010648 cardiolipin (tetraoctadecanoyl, n-C18:0) + 0.010648 cardiolipin (14-methyl-hexadecanoyl, anteiso-C17) + 0.010648 cardiolipin (15-methyl-hexadecanoyl, iso-C17) + 0.0030965 Coenzyme A + 0.0030965 Co2+ + 0.025011 core oligosaccharide lipid A + 0.084104 CTP + 0.0030965 Cu2+ + 0.076146 L-cysteine + 0.010174 dATP + 0.021862 dCTP + 0.021862 dGTP + DNA replication + 0.02504 dTDP-L-rhamnose + 0.010174 dTTP + 0.0030965 Flavin adenine dinucleotide oxidized + 0.0030965 Fe2+ + 0.0030965 Fe3+ + 0.21909 L-glutamine + 0.21909 L-glutamate + 0.50987 Glycine + 0.0030965 Reduced glutathione + 0.13541 GTP + 35.5403 Water + 0.079264 L-histidine + 0.2418 L-isoleucine + 0.0030965 potassium + 0.02504 KDO(2)-lipid IV(A) with laurate + 0.37539 L-leucine + 0.28544 L-lysine + 0.1278 L-methionine + 0.0030965 magnesium + 0.0030965 Mn2+ + 0.0030965 Menaquinone 8 + 0.0030965 Nicotinamide adenine dinucleotide + 0.0030965 Nicotinamide adenine dinucleotide phosphate + 0.010648 phosphatidylethanolamine (dioctadecanoyl, n-C18:0) + 0.010648 Phosphatidylethanolamine (14-methyl-hexadecanoyl, anteiso-C17) + 0.010648 Phosphatidylethanolamine (15-methyl-hexadecanoyl, iso-C17) + 0.010648 Phosphatidylglycerol (dioctadecanoyl, n-C18:0) + 0.010648 Phosphatidylglycerol (14-methyl-hexadecanoyl, anteiso-C17) + 0.010648 Phosphatidylglycerol (15-methyl-hexadecanoyl, iso-C17) + 0.15452 L-phenylalanine + 0.0030965 Protoheme + 0.18435 L-proline + Protein biosynthesis + 0.0030965 Putrescine + 0.0030965 Pyridoxal 5-phosphate + 0.0030965 Ubiquinone-8 + 0.0030965 Riboflavin + RNA transcription + 0.17946 L-serine + 0.0030965 Siroheme + 0.0030965 sulfate + 0.0030965 Spermidine + 0.0030965 5,6,7,8-Tetrahydrofolate + 0.0030965 Thiamine diphosphate + 0.21107 L-threonine + 0.047202 L-tryptophan + 0.12068 L-tyrosine + 0.025011 Undecaprenyl diphosphate + 0.090832 UTP + 0.35223 L-valine + 0.0030965 Zinc => 0.025011 Peptidoglycan polymer (n-1 subunits) + 40 ADP + 0.0030965 apoprotein + Produced biomass + 0.0030965 Cobinamide + 0.0030965 5,6-Dimethylbenzimidazole + 40 proton + 39.9969 hydrogenphosphate + 0.48459 Diphosphate